A KEGG organism pathway
Organism: Pan paniscus (bonobo) (Eukaryotes > Animals > Mammals > Primates)
The steps and any description are KEGG's general ones. This genome's genes are matched to them by orthology.

Reactions
  Capecitabine (JAN/USP/INN) => 5'-Deoxy-5-fluorocytidine. Capecitabine + H2O <=> 5'-Deoxy-5-fluorocytidine + 1-Pentanol + CO2 (R08220, EC 3.1.1.1). Catalysed by carboxylesterase 1: 100980372, 100984384, 100990164, 100993746; carboxylesterase 2: 100975226, CES2 (100994078), 117976260.
  5'-Deoxy-5-fluorocytidine => Doxifluridine (JP19/INN). 5'-Deoxy-5-fluorocytidine + H2O <=> 5'-Deoxy-5-fluorouridine + Ammonia (R08221, EC 3.5.4.5). Catalysed by cytidine deaminase: CDA (100972245).
  Doxifluridine (JP19/INN) => Fluorouracil (JP19/USP/INN). 5'-Deoxy-5-fluorouridine + Orthophosphate <=> 5-FU + 5-Deoxyribose-1-phosphate (R08222, EC 2.4.2.4). Catalysed by thymidine phosphorylase: TYMP (100979502).
  Fluorouracil (JP19/USP/INN) => 5,6-Dihydro-5-fluorouracil. 5-FU + NADPH + H+ <=> 5,6-Dihydro-5-fluorouracil + NADP+ (R08226, EC 1.3.1.2). Catalysed by dihydropyrimidine dehydrogenase (NADP+): DPYD (100967375).
  5,6-Dihydro-5-fluorouracil => alpha-Fluoro-beta-ureidopropionic acid. 5,6-Dihydro-5-fluorouracil + H2O <=> alpha-Fluoro-beta-ureidopropionic acid (R08227, EC 3.5.2.2). Catalysed by dihydropyrimidinase: DPYS (100984919).
  alpha-Fluoro-beta-ureidopropionic acid => alpha-Fluoro-beta-alanine. alpha-Fluoro-beta-ureidopropionic acid + H2O <=> alpha-Fluoro-beta-alanine + CO2 + Ammonia (R08228, EC 3.5.1.6). Catalysed by beta-ureidopropionase: UPB1 (100970346).
  Fluorouracil (JP19/USP/INN) <=> 5-Fluorouridine. 5-FU + alpha-D-Ribose 1-phosphate <=> 5-Fluorouridine + Orthophosphate (R08229, EC 2.4.2.3). Catalysed by uridine phosphorylase: UPP1 (100993501), 100995749.
  5-Fluorouridine => 5-Fluorouridine monophosphate. 5-Fluorouridine + ATP <=> 5-Fluorouridine monophosphate + ADP (R08232, EC 2.7.1.48). Catalysed by uridine kinase: UCK1 (100971369), UCKL1 (100979657), UCK2 (100987147).
  5-Fluorouridine monophosphate => 5-Fluorouridine diphosphate. ATP + 5-Fluorouridine monophosphate <=> ADP + 5-Fluorouridine diphosphate (R11891, EC 2.7.4.14). Catalysed by UMP-CMP kinase: CMPK1 (100977432), 100977684.
  5-Fluorouridine diphosphate => 5-Fluorodeoxyuridine diphosphate. 5-Fluorodeoxyuridine diphosphate + Thioredoxin disulfide + H2O <=> 5-Fluorouridine diphosphate + Thioredoxin (R11893, EC 1.17.4.1). Catalysed by ribonucleoside-diphosphate reductase subunit M1: RRM1 (100991648); ribonucleoside-diphosphate reductase subunit M2: RRM2B (100978164), RRM2 (100991344).
  5-Fluorodeoxyuridine diphosphate => 5-Fluorodeoxyuridine triphosphate. ATP + 5-Fluorodeoxyuridine diphosphate <=> ADP + 5-Fluorodeoxyuridine triphosphate (R11895, EC 2.7.4.6). Catalysed by nucleoside-diphosphate kinase: NME2 (100979710), NME7 (100980228), NME6 (100983985), NME3 (100985482), NME4 (100989413), 100994033, NME1 (103785914), 129397988, 129398008.
  5-Fluorodeoxyuridine triphosphate => 5-Fluorodeoxyuridine monophosphate. 5-Fluorodeoxyuridine triphosphate + H2O <=> 5-Fluorodeoxyuridine monophosphate + Diphosphate (R11896, EC 3.6.1.23). Catalysed by dUTP diphosphatase: DUT (100989454), 103784269.
  5-Fluorodeoxyuridine monophosphate => 5-Fluorodeoxyuridine diphosphate. ATP + 5-Fluorodeoxyuridine monophosphate <=> ADP + 5-Fluorodeoxyuridine diphosphate (R11892, EC 2.7.4.14). Catalysed by UMP-CMP kinase: CMPK1, 100977684.
  5-Fluorouridine diphosphate => 5-Fluorouridine triphosphate. ATP + 5-Fluorouridine diphosphate <=> ADP + 5-Fluorouridine triphosphate (R11894, EC 2.7.4.6). Catalysed by nucleoside-diphosphate kinase: NME2, NME7, NME6, NME3, NME4, 100994033, NME1, 129397988, 129398008.
  Fluorouracil (JP19/USP/INN) <=> Floxuridine (USP/INN). 5-FU + 2-Deoxy-D-ribose 1-phosphate <=> 5-Fluorodeoxyuridine + Orthophosphate (R08230, EC 2.4.2.4). Catalysed by thymidine phosphorylase: TYMP.
  Floxuridine (USP/INN) => 5-Fluorodeoxyuridine monophosphate. 5-Fluorodeoxyuridine + ATP <=> 5-Fluorodeoxyuridine monophosphate + ADP (R08233, EC 2.7.1.21). Catalysed by thymidine kinase: TK1 (100980180), TK2 (100987041).
  Fluorouracil (JP19/USP/INN) => 5-Fluorouridine monophosphate. 5-FU + 5-Phospho-alpha-D-ribose 1-diphosphate <=> 5-Fluorouridine monophosphate + Diphosphate (R08231, EC 2.4.2.10). Catalysed by uridine monophosphate synthetase: UMPS (100991899).
  Tegafur (JP19/USAN/INN) => Fluorouracil (JP19/USP/INN). Tegafur + [Reduced NADPH---hemoprotein reductase] + Oxygen <=> 5-FU + Succinic aldehyde + [Oxidized NADPH---hemoprotein reductase] + H2O (R08225, EC 1.14.14.-). Catalysed by cytochrome P450 family 2 subfamily A6: CYP2A7 (100975509).
  Mercaptopurine (INN) => 6-Thiourate. 6-Mercaptopurine + 2 H2O + 2 Oxygen <=> 6-Thiourate + 2 Hydrogen peroxide (R08235, EC 1.17.3.2). Catalysed by xanthine dehydrogenase/oxidase: XDH (100986628).
  Mercaptopurine (INN) => 6-Methylmercaptopurine. 6-Mercaptopurine + S-Adenosyl-L-methionine <=> 6-Methylmercaptopurine + S-Adenosyl-L-homocysteine (R08236, EC 2.1.1.67). Catalysed by thiopurine S-methyltransferase: TPMT (100994993).
  6-Methylmercaptopurine => 6-Methylthiopurine 5'-monophosphate ribonucleotide. 6-Methylmercaptopurine + 5-Phospho-alpha-D-ribose 1-diphosphate <=> 6-Methylthiopurine 5'-monophosphate ribonucleotide + Diphosphate (R08238, EC 2.4.2.8). Catalysed by hypoxanthine phosphoribosyltransferase: HPRT1 (100983625).
  Mercaptopurine (INN) => 6-Thioinosine-5'-monophosphate. 6-Mercaptopurine + 5-Phospho-alpha-D-ribose 1-diphosphate <=> 6-Thioinosine-5'-monophosphate + Diphosphate (R08237, EC 2.4.2.8). Catalysed by hypoxanthine phosphoribosyltransferase: HPRT1.
  6-Thioinosine-5'-monophosphate => 6-Methylthiopurine 5'-monophosphate ribonucleotide. 6-Thioinosine-5'-monophosphate + S-Adenosyl-L-methionine <=> 6-Methylthiopurine 5'-monophosphate ribonucleotide + S-Adenosyl-L-homocysteine (R08239, EC 2.1.1.67). Catalysed by thiopurine S-methyltransferase: TPMT.
  6-Thioinosine-5'-monophosphate => 6-Thioxanthine 5'-monophosphate. 6-Thioinosine-5'-monophosphate + NAD+ + H2O <=> 6-Thioxanthine 5'-monophosphate + NADH + H+ (R08240, EC 1.1.1.205). Catalysed by IMP dehydrogenase: IMPDH2 (100971128), 100974881, 100976766, IMPDH1 (100982007).
  6-Thioxanthine 5'-monophosphate => 6-Thioguanosine monophosphate. 6-Thioxanthine 5'-monophosphate + ATP + L-Glutamine + H2O <=> 6-Thioguanosine monophosphate + AMP + Diphosphate + L-Glutamate (R08244, EC 6.3.5.2). Catalysed by GMP synthase (glutamine-hydrolysing): GMPS (100982670).
  6-Thioguanosine monophosphate => 6-Methylthioguanosine monophosphate. 6-Thioguanosine monophosphate + S-Adenosyl-L-methionine <=> 6-Methylthioguanosine monophosphate + S-Adenosyl-L-homocysteine (R08246, EC 2.1.1.67). Catalysed by thiopurine S-methyltransferase: TPMT.
  6-Mercaptopurine ribonucleoside triphosphate => 6-Thioinosine-5'-monophosphate. 6-Mercaptopurine ribonucleoside triphosphate + H2O <=> 6-Thioinosine-5'-monophosphate + Diphosphate (R08243, EC 3.6.1.66). Catalysed by XTP/dITP diphosphohydrolase: ITPA (100974676).
  Tioguanine (INN) => 6-Thioguanosine monophosphate. Thioguanine + 5-Phospho-alpha-D-ribose 1-diphosphate <=> 6-Thioguanosine monophosphate + Diphosphate (R08245, EC 2.4.2.8). Catalysed by hypoxanthine phosphoribosyltransferase: HPRT1.
  Isoniazid (JP19/USP/INN) => N-Acetylisoniazid. Acetyl-CoA + Isoniazid <=> CoA + N-Acetylisoniazid (R08248, EC 2.3.1.5). Catalysed by arylamine N-acetyltransferase: NAT2 (100990661), NAT1 (100991667).
  N-Acetylisoniazid => Isonicotinic acid + Acetylhydrazine. N-Acetylisoniazid + H2O <=> Acetylhydrazine + Isonicotinic acid (R08249, EC 3.1.1.1). Catalysed by carboxylesterase 1: 100980372, 100984384, 100990164, 100993746.
  Acetylhydrazine => N,N'-Diacetylhydrazine. Acetyl-CoA + Acetylhydrazine <=> CoA + N,N'-Diacetylhydrazine (R08250, EC 2.3.1.5). Catalysed by arylamine N-acetyltransferase: NAT2, NAT1.
  Hydrazine => Acetylhydrazine. Acetyl-CoA + Hydrazine <=> CoA + Acetylhydrazine (R11902, EC 2.3.1.5). Catalysed by arylamine N-acetyltransferase: NAT2, NAT1.
  Acetylhydrazine => Hepatotoxins. Acetylhydrazine + NADPH + H+ + Oxygen <=> Hepatotoxins + NADP+ + H2O (R11904, EC 1.14.14.-). Catalysed by cytochrome P450 family 2 subfamily E1: CYP2E1 (100981327).
  Hepatotoxins => R-S-Glutathione. Hepatotoxins + Glutathione <=> R-S-Glutathione (R11905, EC 2.5.1.18). Catalysed by glutathione S-transferase: GSTM4 (100967236), 100969075, GSTA4 (100969133), GSTO1 (100969459), 100969609, GSTO2 (100970018), 100971150, 100975326, 100975656, 100979335, MGST2 (100982549), MGST1 (100983759), 100991696, GSTT2B (100992034), GSTM3 (100992371), GSTM1 (100992725), GSTM5 (100993315), MGST3 (100994084), GSTT4 (100994222), 100994581, 103784121, 117977467, 117977477, 117977478, 129392920, 129398196; glutathione S-transferase P: GSTP1 (100990234).
  Isoniazid (JP19/USP/INN) => Hydrazine + Isonicotinic acid. Isoniazid + H2O <=> Isonicotinic acid + Hydrazine (R08251, EC 3.1.1.1). Catalysed by carboxylesterase 1: 100980372, 100984384, 100990164, 100993746.
  Irinotecan (INN) => SN-38. Irinotecan + H2O <=> SN-38 + 1,4'-Bipiperidine-1'-carboxylic acid (R08255, EC 3.1.1.1). Catalysed by carboxylesterase 1: 100980372, 100984384, 100990164, 100993746; carboxylesterase 2: 100975226, CES2, 117976260.
  SN-38 => SN38 glucuronide. SN-38 + UDP-glucuronate <=> SN38 glucuronide + UDP (R08259, EC 2.4.1.17). Catalysed by glucuronosyltransferase: 100973813, UGT2B4 (100974387), UGT2B15 (100974709), 100975382, 100975751, 100976704, 100977043, 100977378, UGT2A3 (100978938), 100980327, UGT2B10 (100980995), 100984166, 100986642, 117979273, 117979275, 117979276, 117979277, 129397317, 129397346, 129397347, 129397348.
  SN38 glucuronide => SN-38. SN38 glucuronide + H2O <=> SN-38 + D-Glucuronate (R08260, EC 3.2.1.31). Catalysed by beta-glucuronidase: GUSB (100979236).
  Irinotecan <=> APC (R08256, EC 1.14.14.-). Catalysed by cytochrome P450 family 3 subfamily A4: CYP3A4 (100976899).
  Irinotecan => NPC. Irinotecan + 2 [Reduced NADPH---hemoprotein reductase] + 2 Oxygen <=> NPC + Glutaral + 2 [Oxidized NADPH---hemoprotein reductase] + 2 H2O (R08257, EC 1.14.14.-). Catalysed by cytochrome P450 family 3 subfamily A4: CYP3A4.
  NPC => SN-38. NPC + H2O <=> SN-38 + 4-Amino-1-piperidinecarboxylic acid (R08258, EC 3.1.1.1). Catalysed by carboxylesterase 1: 100980372, 100984384, 100990164, 100993746; carboxylesterase 2: 100975226, CES2, 117976260.
  Isoniazid (JP19/USP/INN) => Isonicotinoyl radical. Isoniazid + Hydrogen peroxide <=> Isonicotinoyl radical + Diimine + 2 H2O (R11906, EC 1.11.2.2). Catalysed by myeloperoxidase: MPO (100992079).

The pathway described above: Drug metabolism - other enzymes - Pan paniscus (bonobo)
KEGG pathway pps00983
Class: Metabolism > Xenobiotics biodegradation and metabolism
